One subsystem of EMBL GEMs Bartonella rochalimae ATCC BAA 1498, a genome-scale metabolic model of Bartonella rochalimae ATCC BAA 1498: 16 reactions and 10 genes.
The model file names no subsystems; reactions are grouped by the subsystem or pathway that their identifiers have in BiGG, VMH, KEGG or MetaCyc, so a group may be only a fragment of its pathway.

1. Alcohol dehydrogenase (ethanol, NADP), EC 1.1.1.1, 1.1.1.184, 1.1.1.2
   Ethanol + NADP+ <=> Acetaldehyde + H+ + NADPH  (cytosol)

2. Enolase, EC 4.2.1.11
   D-Glycerate 2-phosphate <=> H2O + Phosphoenolpyruvate  (cytosol)
   Genes: WP_035007321.1

3. Pyruvate kinase, EC 2.7.1.40
   ADP + H+ + Phosphoenolpyruvate => ATP + Pyruvate  (cytosol)
   Genes: WP_035007266.1

4. Fructose-bisphosphate aldolase, EC 4.1.2.13
   D-Fructose 1,6-bisphosphate <=> Dihydroxyacetone phosphate + Glyceraldehyde 3-phosphate  (cytosol)

5. Triose-phosphate isomerase, EC 5.3.1.1
   Dihydroxyacetone phosphate <=> Glyceraldehyde 3-phosphate  (cytosol)
   Genes: WP_035006782.1 or WP_035007315.1

6. Glyceraldehyde-3-phosphate dehydrogenase, EC 1.2.1.59
   Glyceraldehyde 3-phosphate + NAD+ + Phosphate <=> 3-Phospho-D-glyceroyl phosphate + H+ + NADH  (cytosol)
   Genes: WP_035006546.1

7. Glyceraldehyde-3-phosphate dehydrogenase (NAD(P)+) (phosphorylating), EC 1.2.1.59
   3-Phospho-D-glyceroyl phosphate + H+ + NADPH => Glyceraldehyde 3-phosphate + NADP+ + Phosphate  (cytosol)
   Genes: WP_035006546.1

8. Phosphoglycerate kinase, EC 2.7.2.3
   3-Phospho-D-glycerate + ATP <=> 3-Phospho-D-glyceroyl phosphate + ADP  (cytosol)
   Genes: WP_035006782.1

9. Fructose-bisphosphatase, EC 3.1.3.11
   D-Fructose 1,6-bisphosphate + H2O => D-Fructose 6-phosphate + Phosphate  (cytosol)
   Genes: WP_035005706.1

10. Glucose 6 phosphate isomerase, EC 5.3.1.9
   Beta D glucose 6 phosphate <=> D-Fructose 6-phosphate  (cytosol)

11. Glucose-6-phosphate isomerase, EC 5.3.1.9
   D-Glucose 6-phosphate <=> D-Fructose 6-phosphate  (cytosol)
   Genes: WP_035006323.1

12. Glycine-cleavage complex, EC 1.8.1.4
   NAD+ + Dihydrolipolprotein => H+ + NADH + Lipoylprotein  (cytosol)

13. Phosphoglycerate mutase, EC 5.4.2.12
   D-Glycerate 2-phosphate <=> 3-Phospho-D-glycerate  (cytosol)
   Genes: WP_035006841.1 or WP_035006966.1

14. Glycogen phosphorylase
   Glycogen + Phosphate => D-Glucose 1-phosphate  (cytosol)

15. Glucose-1-phosphate adenylyltransferase, EC 2.7.7.27
   ATP + D-Glucose 1-phosphate + H+ => ADPglucose + Diphosphate  (cytosol)
   Genes: WP_035006290.1

16. Glycogen synthase (ADPGlc), EC 2.4.1.21
   ADPglucose => ADP + Glycogen + H+  (cytosol)

Subsystem: Glycolysis / Gluconeogenesis